Organism: Citrobacter telavivensis. Proteins placed by automatic annotation (unreviewed entries).

Sub-pathway: D-glycero-alpha-D-manno-heptose 7-phosphate and D-glycero-beta-D-manno-heptose 7-phosphate from sedoheptulose 7-phosphate
Step 1 of 1: D-sedoheptulose-7-phosphate isomerase (EC 5.3.1.28). Genes: lpcA (GBB84_10950, A0A6L5E826)
  2 D-sedoheptulose 7-phosphate = D-glycero-alpha-D-manno-heptose 7-phosphate + D-glycero-beta-D-manno-heptose 7-phosphate [RHEA:27489]

Pathway: D-glycero-D-manno-heptose 7-phosphate biosynthesis (carbohydrate biosynthesis) in Citrobacter telavivensis.
